Organism: Homo sapiens
Evidence: text mining, prediction, high-throughput screens or automatic expansion of pathway diagrams; not curated as such by hand

Text-mined or predicted regulation:
- Transcription factors without a cited paper, each regulates transcription of [this gene product]: E2F4, STAT1 [PAZAR, DoRothEA confidence D]

Target: TRMT5
Identifier: Q32P41
Protein name: tRNA (guanine(37)-N(1))-methyltransferase